EMBL GEMs Anaerosphaera aminiphila DSM 21120: Butanoate metabolism
Organism: Anaerosphaera aminiphila DSM 21120
3 reactions and 1 gene.
The model file names no subsystems; reactions are grouped by the subsystem or pathway that their identifiers have in BiGG, VMH, KEGG or MetaCyc, so a group may be only a fragment of its pathway.

reaction | equation | compartment | EC | gene rule | PMID
Butyrate kinase | ATP + Butyrate (n-C4:0) -> ADP + Butanoyl phosphate | cytosol | 2.7.2.7 | - | -
Phosphate butyryltransferase | Butanoyl-CoA + Phosphate <-> CoA + Butanoyl phosphate | cytosol | 2.3.1.19 | WP_073185099.1 | -
HCO3 equilibration reaction | CO2 + H2O <-> H+ + Bicarbonate | cytosol | 4.2.1.1 | none (spontaneous) | -